# FGF20
Organism: Homo sapiens
Evidence: text mining, prediction, high-throughput screens or automatic expansion of pathway diagrams; not curated as such by hand
Identifier: Q9NP95
Protein name: Fibroblast growth factor 20

Text-mined or predicted regulation:
1. FOXP1 (Forkhead box protein P1) induces transcription of FGF20 [ExTRI; PMID 20713518]
2. HNF4A (Hepatocyte nuclear factor 4-alpha) induces transcription of FGF20 [ExTRI; PMID 16465403]
3. Transcription factors without a cited paper, each regulates transcription of FGF20: CEBPA, CTCF, FOS, FOXA1, GATA2, PRDM14, STAT1 [PAZAR, DoRothEA confidence D]